EMBL GEMs Thalassospira mesophila JCM 18969: Aromatic Compound degradation
Organism: Thalassospira mesophila JCM 18969
7 reactions and 4 genes.
The model file names no subsystems; reactions are grouped by the subsystem or pathway that their identifiers have in BiGG, VMH, KEGG or MetaCyc, so a group may be only a fragment of its pathway.

reaction | equation | compartment | EC | gene rule | PMID
BSCT: Benzoylsuccinyl-CoA thiolase | CoA + 4 H+ + O-Succinylbenzoyl-CoA ⇌ Succinyl-CoA + Benzoyl-CoA | cytosol | - | - | -
SUCBZT1: Succinyl:benzoate CoA transferase | 4 H+ + Succinyl-CoA + Benzoate ⇌ Succinate + Benzoyl-CoA | cytosol | - | WP_085586063.1 | -
SUCBZT2: Succinyl:4-hydroxybenzoate CoA transferase | 4-Hydroxybenzoate + Succinyl-CoA ⇌ Succinate + 4 hydroxybenoyl CoA | cytosol | - | WP_085586063.1 | -
BZDH: Benzaldehyde dehydrogenase | H2O + NAD+ + Benzaldehyde → 2 H+ + NADH + Benzoate | cytosol | 1.2.1.29 | WP_085578834.1 | -
BCOALIG: Benzoate CoA ligase | ATP + CoA + 4 H+ + Benzoate → AMP + Diphosphate + Benzoyl-CoA | cytosol | 6.2.1.25 | WP_085585165.1 | -
VNDH_2: VNDH 2 | H2O + NAD+ + 4-Hydroxybenzaldehyde → 4-Hydroxybenzoate + 2 H+ + NADH | cytosol | 1.2.1.64 | WP_085578834.1 or WP_085585541.1 | -
BCOALIG2: 4-hydroxybenzoate--coenzyme A ligase | 4-Hydroxybenzoate + ATP + CoA → AMP + Diphosphate + 4 hydroxybenoyl CoA | cytosol | 6.2.1.27 | WP_085585165.1 | -